ecModel_batch (Yeast-Species-GEMs, ec_Kluyveromyces_marxianus_GEM): Steroid biosynthesis (part 2 of 2)
Organism: Kluyveromyces marxianus
228 reactions and 23 genes.

reaction | equation | compartment | EC | gene rule | PMID
r_3281No2: TAG lipase (1-16:0, 2-18:1, 3-16:1), lipid particle (No2) | 1.7738e-06 prot_W0T7F0 [cytoplasm] + pmet_r_3281 [lipid particle] → H+ [lipid particle] + palmitoleate [lipid particle] + diglyceride (1-16:0, 2-18:1) [lipid particle] | several | - | TGL4 [W0T7F0_KLUMD] | -
r_3281No3: TAG lipase (1-16:0, 2-18:1, 3-16:1), lipid particle (No3) | 1.7738e-06 prot_W0T3Z8 [cytoplasm] + pmet_r_3281 [lipid particle] → H+ [lipid particle] + palmitoleate [lipid particle] + diglyceride (1-16:0, 2-18:1) [lipid particle] | several | - | TGL3 [W0T3Z8_KLUMD] | -
arm_r_3282: TAG lipase (1-16:0, 2-18:1, 3-18:0), lipid particle (arm) | triglyceride (1-16:0, 2-18:1, 3-18:0) + H2O → pmet_r_3282 | lipid particle | - | LDH1 [W0T5P9_KLUMD] or TGL4 [W0T7F0_KLUMD] or TGL3 [W0T3Z8_KLUMD] or TGL5 [YOR081C] | -
r_3282No1: TAG lipase (1-16:0, 2-18:1, 3-18:0), lipid particle (No1) | 1.7738e-06 prot_W0T5P9 [cytoplasm] + pmet_r_3282 [lipid particle] → H+ [lipid particle] + stearate [lipid particle] + diglyceride (1-16:0, 2-18:1) [lipid particle] | several | - | LDH1 [W0T5P9_KLUMD] | -
r_3282No2: TAG lipase (1-16:0, 2-18:1, 3-18:0), lipid particle (No2) | 1.7738e-06 prot_W0T7F0 [cytoplasm] + pmet_r_3282 [lipid particle] → H+ [lipid particle] + stearate [lipid particle] + diglyceride (1-16:0, 2-18:1) [lipid particle] | several | - | TGL4 [W0T7F0_KLUMD] | -
r_3282No3: TAG lipase (1-16:0, 2-18:1, 3-18:0), lipid particle (No3) | 1.7738e-06 prot_W0T3Z8 [cytoplasm] + pmet_r_3282 [lipid particle] → H+ [lipid particle] + stearate [lipid particle] + diglyceride (1-16:0, 2-18:1) [lipid particle] | several | - | TGL3 [W0T3Z8_KLUMD] | -
arm_r_3283: TAG lipase (1-16:0, 2-18:1, 3-18:1), lipid particle (arm) | triglyceride (1-16:0, 2-18:1, 3-18:1) + H2O → pmet_r_3283 | lipid particle | - | LDH1 [W0T5P9_KLUMD] or TGL4 [W0T7F0_KLUMD] or TGL3 [W0T3Z8_KLUMD] or TGL5 [YOR081C] | -
r_3283No1: TAG lipase (1-16:0, 2-18:1, 3-18:1), lipid particle (No1) | 1.7738e-06 prot_W0T5P9 [cytoplasm] + pmet_r_3283 [lipid particle] → H+ [lipid particle] + oleate [lipid particle] + diglyceride (1-16:0, 2-18:1) [lipid particle] | several | - | LDH1 [W0T5P9_KLUMD] | -
r_3283No2: TAG lipase (1-16:0, 2-18:1, 3-18:1), lipid particle (No2) | 1.7738e-06 prot_W0T7F0 [cytoplasm] + pmet_r_3283 [lipid particle] → H+ [lipid particle] + oleate [lipid particle] + diglyceride (1-16:0, 2-18:1) [lipid particle] | several | - | TGL4 [W0T7F0_KLUMD] | -
r_3283No3: TAG lipase (1-16:0, 2-18:1, 3-18:1), lipid particle (No3) | 1.7738e-06 prot_W0T3Z8 [cytoplasm] + pmet_r_3283 [lipid particle] → H+ [lipid particle] + oleate [lipid particle] + diglyceride (1-16:0, 2-18:1) [lipid particle] | several | - | TGL3 [W0T3Z8_KLUMD] | -
arm_r_3284: TAG lipase (1-16:1, 2-18:1, 3-16:0), lipid particle (arm) | triglyceride (1-16:1, 2-18:1, 3-16:0) + H2O → pmet_r_3284 | lipid particle | - | LDH1 [W0T5P9_KLUMD] or TGL4 [W0T7F0_KLUMD] or TGL3 [W0T3Z8_KLUMD] or TGL5 [YOR081C] | -
r_3284No1: TAG lipase (1-16:1, 2-18:1, 3-16:0), lipid particle (No1) | 1.7738e-06 prot_W0T5P9 [cytoplasm] + pmet_r_3284 [lipid particle] → H+ [lipid particle] + palmitate [lipid particle] + diglyceride (1-16:1, 2-18:1) [lipid particle] | several | - | LDH1 [W0T5P9_KLUMD] | -
r_3284No2: TAG lipase (1-16:1, 2-18:1, 3-16:0), lipid particle (No2) | 1.7738e-06 prot_W0T7F0 [cytoplasm] + pmet_r_3284 [lipid particle] → H+ [lipid particle] + palmitate [lipid particle] + diglyceride (1-16:1, 2-18:1) [lipid particle] | several | - | TGL4 [W0T7F0_KLUMD] | -
r_3284No3: TAG lipase (1-16:1, 2-18:1, 3-16:0), lipid particle (No3) | 1.7738e-06 prot_W0T3Z8 [cytoplasm] + pmet_r_3284 [lipid particle] → H+ [lipid particle] + palmitate [lipid particle] + diglyceride (1-16:1, 2-18:1) [lipid particle] | several | - | TGL3 [W0T3Z8_KLUMD] | -
arm_r_3285: TAG lipase (1-16:1, 2-18:1, 3-16:1), lipid particle (arm) | triglyceride (1-16:1, 2-18:1, 3-16:1) + H2O → pmet_r_3285 | lipid particle | - | LDH1 [W0T5P9_KLUMD] or TGL4 [W0T7F0_KLUMD] or TGL3 [W0T3Z8_KLUMD] or TGL5 [YOR081C] | -
r_3285No1: TAG lipase (1-16:1, 2-18:1, 3-16:1), lipid particle (No1) | 1.7738e-06 prot_W0T5P9 [cytoplasm] + pmet_r_3285 [lipid particle] → H+ [lipid particle] + palmitoleate [lipid particle] + diglyceride (1-16:1, 2-18:1) [lipid particle] | several | - | LDH1 [W0T5P9_KLUMD] | -
r_3285No2: TAG lipase (1-16:1, 2-18:1, 3-16:1), lipid particle (No2) | 1.7738e-06 prot_W0T7F0 [cytoplasm] + pmet_r_3285 [lipid particle] → H+ [lipid particle] + palmitoleate [lipid particle] + diglyceride (1-16:1, 2-18:1) [lipid particle] | several | - | TGL4 [W0T7F0_KLUMD] | -
r_3285No3: TAG lipase (1-16:1, 2-18:1, 3-16:1), lipid particle (No3) | 1.7738e-06 prot_W0T3Z8 [cytoplasm] + pmet_r_3285 [lipid particle] → H+ [lipid particle] + palmitoleate [lipid particle] + diglyceride (1-16:1, 2-18:1) [lipid particle] | several | - | TGL3 [W0T3Z8_KLUMD] | -
arm_r_3286: TAG lipase (1-16:1, 2-18:1, 3-18:0), lipid particle (arm) | triglyceride (1-16:1, 2-18:1, 3-18:0) + H2O → pmet_r_3286 | lipid particle | - | LDH1 [W0T5P9_KLUMD] or TGL4 [W0T7F0_KLUMD] or TGL3 [W0T3Z8_KLUMD] or TGL5 [YOR081C] | -
r_3286No1: TAG lipase (1-16:1, 2-18:1, 3-18:0), lipid particle (No1) | 1.7738e-06 prot_W0T5P9 [cytoplasm] + pmet_r_3286 [lipid particle] → H+ [lipid particle] + stearate [lipid particle] + diglyceride (1-16:1, 2-18:1) [lipid particle] | several | - | LDH1 [W0T5P9_KLUMD] | -
r_3286No2: TAG lipase (1-16:1, 2-18:1, 3-18:0), lipid particle (No2) | 1.7738e-06 prot_W0T7F0 [cytoplasm] + pmet_r_3286 [lipid particle] → H+ [lipid particle] + stearate [lipid particle] + diglyceride (1-16:1, 2-18:1) [lipid particle] | several | - | TGL4 [W0T7F0_KLUMD] | -
r_3286No3: TAG lipase (1-16:1, 2-18:1, 3-18:0), lipid particle (No3) | 1.7738e-06 prot_W0T3Z8 [cytoplasm] + pmet_r_3286 [lipid particle] → H+ [lipid particle] + stearate [lipid particle] + diglyceride (1-16:1, 2-18:1) [lipid particle] | several | - | TGL3 [W0T3Z8_KLUMD] | -
arm_r_3287: TAG lipase (1-16:1, 2-18:1, 3-18:1), lipid particle (arm) | triglyceride (1-16:1, 2-18:1, 3-18:1) + H2O → pmet_r_3287 | lipid particle | - | LDH1 [W0T5P9_KLUMD] or TGL4 [W0T7F0_KLUMD] or TGL3 [W0T3Z8_KLUMD] or TGL5 [YOR081C] | -
r_3287No1: TAG lipase (1-16:1, 2-18:1, 3-18:1), lipid particle (No1) | 1.7738e-06 prot_W0T5P9 [cytoplasm] + pmet_r_3287 [lipid particle] → H+ [lipid particle] + oleate [lipid particle] + diglyceride (1-16:1, 2-18:1) [lipid particle] | several | - | LDH1 [W0T5P9_KLUMD] | -
r_3287No2: TAG lipase (1-16:1, 2-18:1, 3-18:1), lipid particle (No2) | 1.7738e-06 prot_W0T7F0 [cytoplasm] + pmet_r_3287 [lipid particle] → H+ [lipid particle] + oleate [lipid particle] + diglyceride (1-16:1, 2-18:1) [lipid particle] | several | - | TGL4 [W0T7F0_KLUMD] | -
r_3287No3: TAG lipase (1-16:1, 2-18:1, 3-18:1), lipid particle (No3) | 1.7738e-06 prot_W0T3Z8 [cytoplasm] + pmet_r_3287 [lipid particle] → H+ [lipid particle] + oleate [lipid particle] + diglyceride (1-16:1, 2-18:1) [lipid particle] | several | - | TGL3 [W0T3Z8_KLUMD] | -
arm_r_3288: TAG lipase (1-18:0, 2-18:1, 3-16:0), lipid particle (arm) | triglyceride (1-18:0, 2-18:1, 3-16:0) + H2O → pmet_r_3288 | lipid particle | - | LDH1 [W0T5P9_KLUMD] or TGL4 [W0T7F0_KLUMD] or TGL3 [W0T3Z8_KLUMD] or TGL5 [YOR081C] | -
r_3288No1: TAG lipase (1-18:0, 2-18:1, 3-16:0), lipid particle (No1) | 1.7738e-06 prot_W0T5P9 [cytoplasm] + pmet_r_3288 [lipid particle] → H+ [lipid particle] + palmitate [lipid particle] + diglyceride (1-18:0, 2-18:1) [lipid particle] | several | - | LDH1 [W0T5P9_KLUMD] | -
r_3288No2: TAG lipase (1-18:0, 2-18:1, 3-16:0), lipid particle (No2) | 1.7738e-06 prot_W0T7F0 [cytoplasm] + pmet_r_3288 [lipid particle] → H+ [lipid particle] + palmitate [lipid particle] + diglyceride (1-18:0, 2-18:1) [lipid particle] | several | - | TGL4 [W0T7F0_KLUMD] | -
r_3288No3: TAG lipase (1-18:0, 2-18:1, 3-16:0), lipid particle (No3) | 1.7738e-06 prot_W0T3Z8 [cytoplasm] + pmet_r_3288 [lipid particle] → H+ [lipid particle] + palmitate [lipid particle] + diglyceride (1-18:0, 2-18:1) [lipid particle] | several | - | TGL3 [W0T3Z8_KLUMD] | -
arm_r_3289: TAG lipase (1-18:0, 2-18:1, 3-16:1), lipid particle (arm) | triglyceride (1-18:0, 2-18:1, 3-16:1) + H2O → pmet_r_3289 | lipid particle | - | LDH1 [W0T5P9_KLUMD] or TGL4 [W0T7F0_KLUMD] or TGL3 [W0T3Z8_KLUMD] or TGL5 [YOR081C] | -
r_3289No1: TAG lipase (1-18:0, 2-18:1, 3-16:1), lipid particle (No1) | 1.7738e-06 prot_W0T5P9 [cytoplasm] + pmet_r_3289 [lipid particle] → H+ [lipid particle] + palmitoleate [lipid particle] + diglyceride (1-18:0, 2-18:1) [lipid particle] | several | - | LDH1 [W0T5P9_KLUMD] | -
r_3289No2: TAG lipase (1-18:0, 2-18:1, 3-16:1), lipid particle (No2) | 1.7738e-06 prot_W0T7F0 [cytoplasm] + pmet_r_3289 [lipid particle] → H+ [lipid particle] + palmitoleate [lipid particle] + diglyceride (1-18:0, 2-18:1) [lipid particle] | several | - | TGL4 [W0T7F0_KLUMD] | -
r_3289No3: TAG lipase (1-18:0, 2-18:1, 3-16:1), lipid particle (No3) | 1.7738e-06 prot_W0T3Z8 [cytoplasm] + pmet_r_3289 [lipid particle] → H+ [lipid particle] + palmitoleate [lipid particle] + diglyceride (1-18:0, 2-18:1) [lipid particle] | several | - | TGL3 [W0T3Z8_KLUMD] | -
arm_r_3290: TAG lipase (1-18:0, 2-18:1, 3-18:0), lipid particle (arm) | triglyceride (1-18:0, 2-18:1, 3-18:0) + H2O → pmet_r_3290 | lipid particle | - | LDH1 [W0T5P9_KLUMD] or TGL4 [W0T7F0_KLUMD] or TGL3 [W0T3Z8_KLUMD] or TGL5 [YOR081C] | -
r_3290No1: TAG lipase (1-18:0, 2-18:1, 3-18:0), lipid particle (No1) | 1.7738e-06 prot_W0T5P9 [cytoplasm] + pmet_r_3290 [lipid particle] → H+ [lipid particle] + stearate [lipid particle] + diglyceride (1-18:0, 2-18:1) [lipid particle] | several | - | LDH1 [W0T5P9_KLUMD] | -
r_3290No2: TAG lipase (1-18:0, 2-18:1, 3-18:0), lipid particle (No2) | 1.7738e-06 prot_W0T7F0 [cytoplasm] + pmet_r_3290 [lipid particle] → H+ [lipid particle] + stearate [lipid particle] + diglyceride (1-18:0, 2-18:1) [lipid particle] | several | - | TGL4 [W0T7F0_KLUMD] | -
r_3290No3: TAG lipase (1-18:0, 2-18:1, 3-18:0), lipid particle (No3) | 1.7738e-06 prot_W0T3Z8 [cytoplasm] + pmet_r_3290 [lipid particle] → H+ [lipid particle] + stearate [lipid particle] + diglyceride (1-18:0, 2-18:1) [lipid particle] | several | - | TGL3 [W0T3Z8_KLUMD] | -
arm_r_3291: TAG lipase (1-18:0, 2-18:1, 3-18:1), lipid particle (arm) | triglyceride (1-18:0, 2-18:1, 3-18:1) + H2O → pmet_r_3291 | lipid particle | - | LDH1 [W0T5P9_KLUMD] or TGL4 [W0T7F0_KLUMD] or TGL3 [W0T3Z8_KLUMD] or TGL5 [YOR081C] | -
r_3291No1: TAG lipase (1-18:0, 2-18:1, 3-18:1), lipid particle (No1) | 1.7738e-06 prot_W0T5P9 [cytoplasm] + pmet_r_3291 [lipid particle] → H+ [lipid particle] + oleate [lipid particle] + diglyceride (1-18:0, 2-18:1) [lipid particle] | several | - | LDH1 [W0T5P9_KLUMD] | -
r_3291No2: TAG lipase (1-18:0, 2-18:1, 3-18:1), lipid particle (No2) | 1.7738e-06 prot_W0T7F0 [cytoplasm] + pmet_r_3291 [lipid particle] → H+ [lipid particle] + oleate [lipid particle] + diglyceride (1-18:0, 2-18:1) [lipid particle] | several | - | TGL4 [W0T7F0_KLUMD] | -
r_3291No3: TAG lipase (1-18:0, 2-18:1, 3-18:1), lipid particle (No3) | 1.7738e-06 prot_W0T3Z8 [cytoplasm] + pmet_r_3291 [lipid particle] → H+ [lipid particle] + oleate [lipid particle] + diglyceride (1-18:0, 2-18:1) [lipid particle] | several | - | TGL3 [W0T3Z8_KLUMD] | -
arm_r_3292: TAG lipase (1-18:1, 2-18:1, 3-16:0), lipid particle (arm) | triglyceride (1-18:1, 2-18:1, 3-16:0) + H2O → pmet_r_3292 | lipid particle | - | LDH1 [W0T5P9_KLUMD] or TGL4 [W0T7F0_KLUMD] or TGL3 [W0T3Z8_KLUMD] or TGL5 [YOR081C] | -
r_3292No1: TAG lipase (1-18:1, 2-18:1, 3-16:0), lipid particle (No1) | 1.7738e-06 prot_W0T5P9 [cytoplasm] + pmet_r_3292 [lipid particle] → H+ [lipid particle] + palmitate [lipid particle] + diglyceride (1-18:1, 2-18:1) [lipid particle] | several | - | LDH1 [W0T5P9_KLUMD] | -
r_3292No2: TAG lipase (1-18:1, 2-18:1, 3-16:0), lipid particle (No2) | 1.7738e-06 prot_W0T7F0 [cytoplasm] + pmet_r_3292 [lipid particle] → H+ [lipid particle] + palmitate [lipid particle] + diglyceride (1-18:1, 2-18:1) [lipid particle] | several | - | TGL4 [W0T7F0_KLUMD] | -
r_3292No3: TAG lipase (1-18:1, 2-18:1, 3-16:0), lipid particle (No3) | 1.7738e-06 prot_W0T3Z8 [cytoplasm] + pmet_r_3292 [lipid particle] → H+ [lipid particle] + palmitate [lipid particle] + diglyceride (1-18:1, 2-18:1) [lipid particle] | several | - | TGL3 [W0T3Z8_KLUMD] | -
arm_r_3293: TAG lipase (1-18:1, 2-18:1, 3-16:1), lipid particle (arm) | triglyceride (1-18:1, 2-18:1, 3-16:1) + H2O → pmet_r_3293 | lipid particle | - | LDH1 [W0T5P9_KLUMD] or TGL4 [W0T7F0_KLUMD] or TGL3 [W0T3Z8_KLUMD] or TGL5 [YOR081C] | -
r_3293No1: TAG lipase (1-18:1, 2-18:1, 3-16:1), lipid particle (No1) | 1.7738e-06 prot_W0T5P9 [cytoplasm] + pmet_r_3293 [lipid particle] → H+ [lipid particle] + palmitoleate [lipid particle] + diglyceride (1-18:1, 2-18:1) [lipid particle] | several | - | LDH1 [W0T5P9_KLUMD] | -
r_3293No2: TAG lipase (1-18:1, 2-18:1, 3-16:1), lipid particle (No2) | 1.7738e-06 prot_W0T7F0 [cytoplasm] + pmet_r_3293 [lipid particle] → H+ [lipid particle] + palmitoleate [lipid particle] + diglyceride (1-18:1, 2-18:1) [lipid particle] | several | - | TGL4 [W0T7F0_KLUMD] | -
r_3293No3: TAG lipase (1-18:1, 2-18:1, 3-16:1), lipid particle (No3) | 1.7738e-06 prot_W0T3Z8 [cytoplasm] + pmet_r_3293 [lipid particle] → H+ [lipid particle] + palmitoleate [lipid particle] + diglyceride (1-18:1, 2-18:1) [lipid particle] | several | - | TGL3 [W0T3Z8_KLUMD] | -
arm_r_3294: TAG lipase (1-18:1, 2-18:1, 3-18:0), lipid particle (arm) | triglyceride (1-18:1, 2-18:1, 3-18:0) + H2O → pmet_r_3294 | lipid particle | - | LDH1 [W0T5P9_KLUMD] or TGL4 [W0T7F0_KLUMD] or TGL3 [W0T3Z8_KLUMD] or TGL5 [YOR081C] | -
r_3294No1: TAG lipase (1-18:1, 2-18:1, 3-18:0), lipid particle (No1) | 1.7738e-06 prot_W0T5P9 [cytoplasm] + pmet_r_3294 [lipid particle] → H+ [lipid particle] + stearate [lipid particle] + diglyceride (1-18:1, 2-18:1) [lipid particle] | several | - | LDH1 [W0T5P9_KLUMD] | -
r_3294No2: TAG lipase (1-18:1, 2-18:1, 3-18:0), lipid particle (No2) | 1.7738e-06 prot_W0T7F0 [cytoplasm] + pmet_r_3294 [lipid particle] → H+ [lipid particle] + stearate [lipid particle] + diglyceride (1-18:1, 2-18:1) [lipid particle] | several | - | TGL4 [W0T7F0_KLUMD] | -
r_3294No3: TAG lipase (1-18:1, 2-18:1, 3-18:0), lipid particle (No3) | 1.7738e-06 prot_W0T3Z8 [cytoplasm] + pmet_r_3294 [lipid particle] → H+ [lipid particle] + stearate [lipid particle] + diglyceride (1-18:1, 2-18:1) [lipid particle] | several | - | TGL3 [W0T3Z8_KLUMD] | -
arm_r_3295: TAG lipase (1-18:1, 2-18:1, 3-18:1), lipid particle (arm) | triglyceride (1-18:1, 2-18:1, 3-18:1) + H2O → pmet_r_3295 | lipid particle | - | LDH1 [W0T5P9_KLUMD] or TGL4 [W0T7F0_KLUMD] or TGL3 [W0T3Z8_KLUMD] or TGL5 [YOR081C] | -
r_3295No1: TAG lipase (1-18:1, 2-18:1, 3-18:1), lipid particle (No1) | 1.7738e-06 prot_W0T5P9 [cytoplasm] + pmet_r_3295 [lipid particle] → H+ [lipid particle] + oleate [lipid particle] + diglyceride (1-18:1, 2-18:1) [lipid particle] | several | - | LDH1 [W0T5P9_KLUMD] | -
r_3295No2: TAG lipase (1-18:1, 2-18:1, 3-18:1), lipid particle (No2) | 1.7738e-06 prot_W0T7F0 [cytoplasm] + pmet_r_3295 [lipid particle] → H+ [lipid particle] + oleate [lipid particle] + diglyceride (1-18:1, 2-18:1) [lipid particle] | several | - | TGL4 [W0T7F0_KLUMD] | -
r_3295No3: TAG lipase (1-18:1, 2-18:1, 3-18:1), lipid particle (No3) | 1.7738e-06 prot_W0T3Z8 [cytoplasm] + pmet_r_3295 [lipid particle] → H+ [lipid particle] + oleate [lipid particle] + diglyceride (1-18:1, 2-18:1) [lipid particle] | several | - | TGL3 [W0T3Z8_KLUMD] | -
r_3316No1: PC phospholipase A2 (1-16:0, 2-16:1), lipid particle (No1) | H2O [lipid particle] + phosphatidylcholine (1-16:0, 2-16:1) [lipid particle] + 1.7738e-06 prot_W0T7F0 [cytoplasm] → H+ [lipid particle] + palmitoleate [lipid particle] + 1-acylglycerophosphocholine (16:0) [lipid particle] | several | - | TGL4 [W0T7F0_KLUMD] | -
r_3317No1: PC phospholipase A2 (1-16:1, 2-16:1), lipid particle (No1) | H2O [lipid particle] + phosphatidylcholine (1-16:1, 2-16:1) [lipid particle] + 1.7738e-06 prot_W0T7F0 [cytoplasm] → H+ [lipid particle] + palmitoleate [lipid particle] + 1-acylglycerophosphocholine (16:1) [lipid particle] | several | - | TGL4 [W0T7F0_KLUMD] | -
r_3318No1: PC phospholipase A2 (1-18:0, 2-16:1), lipid particle (No1) | H2O [lipid particle] + phosphatidylcholine (1-18:0, 2-16:1) [lipid particle] + 1.7738e-06 prot_W0T7F0 [cytoplasm] → H+ [lipid particle] + palmitoleate [lipid particle] + 1-acylglycerophosphocholine (18:0) [lipid particle] | several | - | TGL4 [W0T7F0_KLUMD] | -
r_3319No1: PC phospholipase A2 (1-18:1, 2-16:1), lipid particle (No1) | H2O [lipid particle] + phosphatidylcholine (1-18:1, 2-16:1) [lipid particle] + 1.7738e-06 prot_W0T7F0 [cytoplasm] → H+ [lipid particle] + palmitoleate [lipid particle] + 1-acylglycerophosphocholine (18:1) [lipid particle] | several | - | TGL4 [W0T7F0_KLUMD] | -
r_3320No1: PC phospholipase A2 (1-16:0, 2-18:1), lipid particle (No1) | H2O [lipid particle] + phosphatidylcholine (1-16:0, 2-18:1) [lipid particle] + 1.7738e-06 prot_W0T7F0 [cytoplasm] → H+ [lipid particle] + oleate [lipid particle] + 1-acylglycerophosphocholine (16:0) [lipid particle] | several | - | TGL4 [W0T7F0_KLUMD] | -
r_3321No1: PC phospholipase A2 (1-16:1, 2-18:1), lipid particle (No1) | H2O [lipid particle] + phosphatidylcholine (1-16:1, 2-18:1) [lipid particle] + 1.7738e-06 prot_W0T7F0 [cytoplasm] → H+ [lipid particle] + oleate [lipid particle] + 1-acylglycerophosphocholine (16:1) [lipid particle] | several | - | TGL4 [W0T7F0_KLUMD] | -
r_3322No1: PC phospholipase A2 (1-18:0, 2-18:1), lipid particle (No1) | H2O [lipid particle] + phosphatidylcholine (1-18:0, 2-18:1) [lipid particle] + 1.7738e-06 prot_W0T7F0 [cytoplasm] → H+ [lipid particle] + oleate [lipid particle] + 1-acylglycerophosphocholine (18:0) [lipid particle] | several | - | TGL4 [W0T7F0_KLUMD] | -
r_3323No1: PC phospholipase A2 (1-18:1, 2-18:1), lipid particle (No1) | H2O [lipid particle] + phosphatidylcholine (1-18:1, 2-18:1) [lipid particle] + 1.7738e-06 prot_W0T7F0 [cytoplasm] → H+ [lipid particle] + oleate [lipid particle] + 1-acylglycerophosphocholine (18:1) [lipid particle] | several | - | TGL4 [W0T7F0_KLUMD] | -
r_3324No1: PE phospholipase A2 (1-16:0, 2-16:1), lipid particle (No1) | H2O [lipid particle] + phosphatidylethanolamine (1-16:0, 2-16:1) [lipid particle] + 1.7738e-06 prot_W0T7F0 [cytoplasm] → H+ [lipid particle] + palmitoleate [lipid particle] + 1-acylglycerophosphoethanolamine (16:0) [lipid particle] | several | - | TGL4 [W0T7F0_KLUMD] | -
r_3325No1: PE phospholipase A2 (1-16:1, 2-16:1), lipid particle (No1) | H2O [lipid particle] + phosphatidylethanolamine (1-16:1, 2-16:1) [lipid particle] + 1.7738e-06 prot_W0T7F0 [cytoplasm] → H+ [lipid particle] + palmitoleate [lipid particle] + 1-acylglycerophosphoethanolamine (16:1) [lipid particle] | several | - | TGL4 [W0T7F0_KLUMD] | -
r_3326No1: PE phospholipase A2 (1-18:0, 2-16:1), lipid particle (No1) | H2O [lipid particle] + phosphatidylethanolamine (1-18:0, 2-16:1) [lipid particle] + 1.7738e-06 prot_W0T7F0 [cytoplasm] → H+ [lipid particle] + palmitoleate [lipid particle] + 1-acylglycerophosphoethanolamine (18:0) [lipid particle] | several | - | TGL4 [W0T7F0_KLUMD] | -
r_3327No1: PE phospholipase A2 (1-18:1, 2-16:1), lipid particle (No1) | H2O [lipid particle] + phosphatidylethanolamine (1-18:1, 2-16:1) [lipid particle] + 1.7738e-06 prot_W0T7F0 [cytoplasm] → H+ [lipid particle] + palmitoleate [lipid particle] + 1-acylglycerophosphoethanolamine (18:1) [lipid particle] | several | - | TGL4 [W0T7F0_KLUMD] | -
r_3328No1: PE phospholipase A2 (1-16:0, 2-18:1), lipid particle (No1) | H2O [lipid particle] + phosphatidylethanolamine (1-16:0, 2-18:1) [lipid particle] + 1.7738e-06 prot_W0T7F0 [cytoplasm] → H+ [lipid particle] + oleate [lipid particle] + 1-acylglycerophosphoethanolamine (16:0) [lipid particle] | several | - | TGL4 [W0T7F0_KLUMD] | -
r_3329No1: PE phospholipase A2 (1-16:1, 2-18:1), lipid particle (No1) | H2O [lipid particle] + phosphatidylethanolamine (1-16:1, 2-18:1) [lipid particle] + 1.7738e-06 prot_W0T7F0 [cytoplasm] → H+ [lipid particle] + oleate [lipid particle] + 1-acylglycerophosphoethanolamine (16:1) [lipid particle] | several | - | TGL4 [W0T7F0_KLUMD] | -
r_3330No1: PE phospholipase A2 (1-18:0, 2-18:1), lipid particle (No1) | H2O [lipid particle] + phosphatidylethanolamine (1-18:0, 2-18:1) [lipid particle] + 1.7738e-06 prot_W0T7F0 [cytoplasm] → H+ [lipid particle] + oleate [lipid particle] + 1-acylglycerophosphoethanolamine (18:0) [lipid particle] | several | - | TGL4 [W0T7F0_KLUMD] | -
r_3331No1: PE phospholipase A2 (1-18:1, 2-18:1), lipid particle (No1) | H2O [lipid particle] + phosphatidylethanolamine (1-18:1, 2-18:1) [lipid particle] + 1.7738e-06 prot_W0T7F0 [cytoplasm] → H+ [lipid particle] + oleate [lipid particle] + 1-acylglycerophosphoethanolamine (18:1) [lipid particle] | several | - | TGL4 [W0T7F0_KLUMD] | -
r_0126: acyl-CoA:sterol acyltransferase (oleoyl-CoA:episterol), ER membrane | oleoyl-CoA + episterol → CoA + episteryl oleate | endoplasmic reticulum membrane | 2.3.1.26 | ARE1 [YCR048W] | -
r_0126_REV: acyl-CoA:sterol acyltransferase (oleoyl-CoA:episterol), ER membrane (reversible) | CoA + episteryl oleate → oleoyl-CoA + episterol | endoplasmic reticulum membrane | 2.3.1.26 | ARE1 [YCR048W] | -
r_0127: acyl-CoA:sterol acyltransferase (oleoyl-CoA:ergosterol), ER membrane | oleoyl-CoA + ergosterol → CoA + ergosteryl oleate | endoplasmic reticulum membrane | 2.3.1.26 | ARE1 [YCR048W] or ARE2 [W0T8N7_KLUMD] | -
r_0127_REV: acyl-CoA:sterol acyltransferase (oleoyl-CoA:ergosterol), ER membrane (reversible) | CoA + ergosteryl oleate → oleoyl-CoA + ergosterol | endoplasmic reticulum membrane | 2.3.1.26 | ARE1 [YCR048W] or ARE2 [W0T8N7_KLUMD] | -
r_0128: acyl-CoA:sterol acyltransferase (oleoyl-CoA:fecosterol), ER membrane | oleoyl-CoA + fecosterol → CoA + fecosteryl oleate | endoplasmic reticulum membrane | 2.3.1.26 | ARE1 [YCR048W] | -
r_0128_REV: acyl-CoA:sterol acyltransferase (oleoyl-CoA:fecosterol), ER membrane (reversible) | CoA + fecosteryl oleate → oleoyl-CoA + fecosterol | endoplasmic reticulum membrane | 2.3.1.26 | ARE1 [YCR048W] | -
r_0129: acyl-CoA:sterol acyltransferase (oleoyl-CoA:lanosterol), ER membrane | oleoyl-CoA + lanosterol → CoA + lanosteryl oleate | endoplasmic reticulum membrane | 2.3.1.26 | ARE1 [YCR048W] | -
r_0129_REV: acyl-CoA:sterol acyltransferase (oleoyl-CoA:lanosterol), ER membrane (reversible) | CoA + lanosteryl oleate → oleoyl-CoA + lanosterol | endoplasmic reticulum membrane | 2.3.1.26 | ARE1 [YCR048W] | -
r_0130: acyl-CoA:sterol acyltransferase (oleoyl-CoA:zymosterol), ER membrane | oleoyl-CoA + zymosterol → CoA + zymosteryl oleate | endoplasmic reticulum membrane | 2.3.1.26 | ARE1 [YCR048W] | -
r_0130_REV: acyl-CoA:sterol acyltransferase (oleoyl-CoA:zymosterol), ER membrane (reversible) | CoA + zymosteryl oleate → oleoyl-CoA + zymosterol | endoplasmic reticulum membrane | 2.3.1.26 | ARE1 [YCR048W] | -
r_2392: diacylglycerol acyltransferase (1-16:0, 2-16:1, 3-18:1), ER membrane | oleoyl-CoA + diglyceride (1-16:0, 2-16:1) → CoA + triglyceride (1-16:0, 2-16:1, 3-18:1) | endoplasmic reticulum membrane | 2.3.1.20, 2.3.1.22, 2.3.1.26 | ARE1 [YCR048W] or ARE2 [W0T8N7_KLUMD] or DGA1 [W0T776_KLUMD] | -
r_2393: diacylglycerol acyltransferase (1-16:0, 2-18:1, 3-18:1), ER membrane | oleoyl-CoA + diglyceride (1-16:0, 2-18:1) → CoA + triglyceride (1-16:0, 2-18:1, 3-18:1) | endoplasmic reticulum membrane | 2.3.1.20, 2.3.1.22, 2.3.1.26 | ARE1 [YCR048W] or ARE2 [W0T8N7_KLUMD] or DGA1 [W0T776_KLUMD] | -
r_2394: diacylglycerol acyltransferase (1-16:1, 2-16:1, 3-18:1), ER membrane | oleoyl-CoA + diglyceride (1-16:1, 2-16:1) → CoA + triglyceride (1-16:1, 2-16:1, 3-18:1) | endoplasmic reticulum membrane | 2.3.1.20, 2.3.1.22, 2.3.1.26 | ARE1 [YCR048W] or ARE2 [W0T8N7_KLUMD] or DGA1 [W0T776_KLUMD] | -
r_2395: diacylglycerol acyltransferase (1-16:1, 2-18:1, 3-18:1), ER membrane | oleoyl-CoA + diglyceride (1-16:1, 2-18:1) → CoA + triglyceride (1-16:1, 2-18:1, 3-18:1) | endoplasmic reticulum membrane | 2.3.1.20, 2.3.1.22, 2.3.1.26 | ARE1 [YCR048W] or ARE2 [W0T8N7_KLUMD] or DGA1 [W0T776_KLUMD] | -
r_2396: diacylglycerol acyltransferase (1-18:0, 2-16:1, 3-18:1), ER membrane | oleoyl-CoA + diglyceride (1-18:0, 2-16:1) → CoA + triglyceride (1-18:0, 2-16:1, 3-18:1) | endoplasmic reticulum membrane | 2.3.1.20, 2.3.1.22, 2.3.1.26 | ARE1 [YCR048W] or ARE2 [W0T8N7_KLUMD] or DGA1 [W0T776_KLUMD] | -
r_2397: diacylglycerol acyltransferase (1-18:0, 2-18:1, 3-18:1), ER membrane | oleoyl-CoA + diglyceride (1-18:0, 2-18:1) → CoA + triglyceride (1-18:0, 2-18:1, 3-18:1) | endoplasmic reticulum membrane | 2.3.1.20, 2.3.1.22, 2.3.1.26 | ARE1 [YCR048W] or ARE2 [W0T8N7_KLUMD] or DGA1 [W0T776_KLUMD] | -
r_2398: diacylglycerol acyltransferase (1-18:1, 2-16:1, 3-18:1), ER membrane | oleoyl-CoA + diglyceride (1-18:1, 2-16:1) → CoA + triglyceride (1-18:1, 2-16:1, 3-18:1) | endoplasmic reticulum membrane | 2.3.1.20, 2.3.1.22, 2.3.1.26 | ARE1 [YCR048W] or ARE2 [W0T8N7_KLUMD] or DGA1 [W0T776_KLUMD] | -
r_2399: diacylglycerol acyltransferase (1-18:1, 2-18:1, 3-18:1), ER membrane | oleoyl-CoA + diglyceride (1-18:1, 2-18:1) → CoA + triglyceride (1-18:1, 2-18:1, 3-18:1) | endoplasmic reticulum membrane | 2.3.1.20, 2.3.1.22, 2.3.1.26 | ARE1 [YCR048W] or ARE2 [W0T8N7_KLUMD] or DGA1 [W0T776_KLUMD] | -
r_0135: acyl-CoA:sterol acyltransferase (palmitoleoyl-CoA:zymosterol), ER membrane | palmitoleoyl-CoA(4-) + zymosterol → CoA + zymosteryl palmitoleate | endoplasmic reticulum membrane | 2.3.1.26 | ARE1 [YCR048W] | -
r_0135_REV: acyl-CoA:sterol acyltransferase (palmitoleoyl-CoA:zymosterol), ER membrane (reversible) | CoA + zymosteryl palmitoleate → palmitoleoyl-CoA(4-) + zymosterol | endoplasmic reticulum membrane | 2.3.1.26 | ARE1 [YCR048W] | -
r_0131: acyl-CoA:sterol acyltransferase (palmitoleoyl-CoA:episterol), ER membrane | palmitoleoyl-CoA(4-) + episterol → CoA + episteryl palmitoleate | endoplasmic reticulum membrane | 2.3.1.26 | ARE1 [YCR048W] | -
r_0131_REV: acyl-CoA:sterol acyltransferase (palmitoleoyl-CoA:episterol), ER membrane (reversible) | CoA + episteryl palmitoleate → palmitoleoyl-CoA(4-) + episterol | endoplasmic reticulum membrane | 2.3.1.26 | ARE1 [YCR048W] | -
r_0132: acyl-CoA:sterol acyltransferase (palmitoleoyl-CoA:ergosterol), ER membrane | palmitoleoyl-CoA(4-) + ergosterol → CoA + ergosteryl palmitoleate | endoplasmic reticulum membrane | 2.3.1.26 | ARE1 [YCR048W] or ARE2 [W0T8N7_KLUMD] | -
r_0132_REV: acyl-CoA:sterol acyltransferase (palmitoleoyl-CoA:ergosterol), ER membrane (reversible) | CoA + ergosteryl palmitoleate → palmitoleoyl-CoA(4-) + ergosterol | endoplasmic reticulum membrane | 2.3.1.26 | ARE1 [YCR048W] or ARE2 [W0T8N7_KLUMD] | -
r_0133: acyl-CoA:sterol acyltransferase (palmitoleoyl-CoA:fecosterol), ER membrane | palmitoleoyl-CoA(4-) + fecosterol → CoA + fecosteryl palmitoleate | endoplasmic reticulum membrane | 2.3.1.26 | ARE1 [YCR048W] | -
r_0133_REV: acyl-CoA:sterol acyltransferase (palmitoleoyl-CoA:fecosterol), ER membrane (reversible) | CoA + fecosteryl palmitoleate → palmitoleoyl-CoA(4-) + fecosterol | endoplasmic reticulum membrane | 2.3.1.26 | ARE1 [YCR048W] | -
r_0134: acyl-CoA:sterol acyltransferase (palmitoleoyl-CoA:lanosterol), ER membrane | palmitoleoyl-CoA(4-) + lanosterol → CoA + lanosteryl palmitoleate | endoplasmic reticulum membrane | 2.3.1.26 | ARE1 [YCR048W] | -
r_0134_REV: acyl-CoA:sterol acyltransferase (palmitoleoyl-CoA:lanosterol), ER membrane (reversible) | CoA + lanosteryl palmitoleate → palmitoleoyl-CoA(4-) + lanosterol | endoplasmic reticulum membrane | 2.3.1.26 | ARE1 [YCR048W] | -
r_2376: diacylglycerol acyltransferase (1-16:0, 2-16:1, 3-16:1), ER membrane | palmitoleoyl-CoA(4-) + diglyceride (1-16:0, 2-16:1) → CoA + triglyceride (1-16:0, 2-16:1, 3-16:1) | endoplasmic reticulum membrane | 2.3.1.20, 2.3.1.22, 2.3.1.26 | ARE1 [YCR048W] or ARE2 [W0T8N7_KLUMD] or DGA1 [W0T776_KLUMD] | -
r_2377: diacylglycerol acyltransferase (1-16:0, 2-18:1, 3-16:1), ER membrane | palmitoleoyl-CoA(4-) + diglyceride (1-16:0, 2-18:1) → CoA + triglyceride (1-16:0, 2-18:1, 3-16:1) | endoplasmic reticulum membrane | 2.3.1.20, 2.3.1.22, 2.3.1.26 | ARE1 [YCR048W] or ARE2 [W0T8N7_KLUMD] or DGA1 [W0T776_KLUMD] | -
r_2378: diacylglycerol acyltransferase (1-16:1, 2-16:1, 3-16:1), ER membrane | palmitoleoyl-CoA(4-) + diglyceride (1-16:1, 2-16:1) → CoA + triglyceride (1-16:1, 2-16:1, 3-16:1) | endoplasmic reticulum membrane | 2.3.1.20, 2.3.1.22, 2.3.1.26 | ARE1 [YCR048W] or ARE2 [W0T8N7_KLUMD] or DGA1 [W0T776_KLUMD] | -
r_2379: diacylglycerol acyltransferase (1-16:1, 2-18:1, 3-16:1), ER membrane | palmitoleoyl-CoA(4-) + diglyceride (1-16:1, 2-18:1) → CoA + triglyceride (1-16:1, 2-18:1, 3-16:1) | endoplasmic reticulum membrane | 2.3.1.20, 2.3.1.22, 2.3.1.26 | ARE1 [YCR048W] or ARE2 [W0T8N7_KLUMD] or DGA1 [W0T776_KLUMD] | -
r_2380: diacylglycerol acyltransferase (1-18:0, 2-16:1, 3-16:1), ER membrane | palmitoleoyl-CoA(4-) + diglyceride (1-18:0, 2-16:1) → CoA + triglyceride (1-18:0, 2-16:1, 3-16:1) | endoplasmic reticulum membrane | 2.3.1.20, 2.3.1.22, 2.3.1.26 | ARE1 [YCR048W] or ARE2 [W0T8N7_KLUMD] or DGA1 [W0T776_KLUMD] | -
r_2381: diacylglycerol acyltransferase (1-18:0, 2-18:1, 3-16:1), ER membrane | palmitoleoyl-CoA(4-) + diglyceride (1-18:0, 2-18:1) → CoA + triglyceride (1-18:0, 2-18:1, 3-16:1) | endoplasmic reticulum membrane | 2.3.1.20, 2.3.1.22, 2.3.1.26 | ARE1 [YCR048W] or ARE2 [W0T8N7_KLUMD] or DGA1 [W0T776_KLUMD] | -
r_2382: diacylglycerol acyltransferase (1-18:1, 2-16:1, 3-16:1), ER membrane | palmitoleoyl-CoA(4-) + diglyceride (1-18:1, 2-16:1) → CoA + triglyceride (1-18:1, 2-16:1, 3-16:1) | endoplasmic reticulum membrane | 2.3.1.20, 2.3.1.22, 2.3.1.26 | ARE1 [YCR048W] or ARE2 [W0T8N7_KLUMD] or DGA1 [W0T776_KLUMD] | -
r_2383: diacylglycerol acyltransferase (1-18:1, 2-18:1, 3-16:1), ER membrane | palmitoleoyl-CoA(4-) + diglyceride (1-18:1, 2-18:1) → CoA + triglyceride (1-18:1, 2-18:1, 3-16:1) | endoplasmic reticulum membrane | 2.3.1.20, 2.3.1.22, 2.3.1.26 | ARE1 [YCR048W] or ARE2 [W0T8N7_KLUMD] or DGA1 [W0T776_KLUMD] | -